Candida_intermedia (sint-GEM): Biosynthesis of amino acids
Organism: Sungouiella intermedia
135 reactions and 95 genes.

1. 2-deoxy-D-arabino-heptulosonate 7-phosphate synthetase (r_0020), EC 2.5.1.54
   D-erythrose 4-phosphate + H2O + phosphoenolpyruvate → 7-phospho-2-dehydro-3-deoxy-D-arabino-heptonic acid + phosphate  (mitochondrion)
   Genes: YDR035W [Candida_intermedia@Seq_2417] or YBR249C [Candida_intermedia@Seq_4899]

2. 2-oxo-4-methyl-3-carboxypentanoate decarboxylation (r_0029), EC 2.6.1.42
   (2S)-2-isopropyl-3-oxosuccinate + H+ → 4-methyl-2-oxopentanoate + CO2  (cytoplasm)
   Genes: YHR208W [Candida_intermedia@Seq_584]

3. leucine transaminase (r_0699), EC 2.6.1.42
   2-oxoglutarate + L-leucine ⇌ 4-methyl-2-oxopentanoate + L-glutamate  (cytoplasm)
   Genes: YHR208W [Candida_intermedia@Seq_584]
   Evidence: PMID 9748245

4. 2-aminoadipate transaminase (r_0018), EC 2.6.1.39, 2.6.1.57, 2.6.1.7
   2-oxoadipic acid + L-glutamate ⇌ 2-oxoglutarate + L-2-aminoadipate  (cytoplasm)
   Genes: YER152C [Candida_intermedia@Seq_3845] or YGL202W [Candida_intermedia@Seq_4947] or YJL060W [Candida_intermedia@Seq_650]
   Evidence: PMID 10714900, 19342587

5. aspartate transaminase (r_0216), EC 2.6.1.1
   2-oxoglutarate + L-aspartate ⇌ L-glutamate + oxaloacetate  (cytoplasm)
   Genes: YLR027C [Candida_intermedia@Seq_4704] or YKL106W [Candida_intermedia@Seq_985]
   Evidence: PMID 1859361

6. glutamate 5-kinase (r_0468), EC 2.7.2.11
   ATP + L-glutamate → ADP + L-gamma-glutamyl phosphate  (cytoplasm)
   Genes: YDR300C [Candida_intermedia@Seq_1948]

7. glutamate-5-semialdehyde dehydrogenase (r_0473), EC 1.2.1.41
   H+ + L-gamma-glutamyl phosphate + NADPH → L-glutamic 5-semialdehyde + NADP(+) + phosphate  (cytoplasm)
   Genes: YOR323C [Candida_intermedia@Seq_3045]

8. isocitrate dehydrogenase (NADP) (r_0659), EC 1.1.1.42
   isocitrate + NADP(+) → 2-oxoglutarate + CO2 + NADPH  (cytoplasm)
   Genes: YDL066W [Candida_intermedia@Seq_4931] or YDL066W [Candida_intermedia@Seq_4932]
   Evidence: PMID 9175438

9. glutamate synthase (NADH2) (r_0472), EC 1.4.1.14
   2-oxoglutarate + H+ + L-glutamine + NADH → 2 L-glutamate + NAD  (cytoplasm)
   Genes: YDL171C [Candida_intermedia@Seq_224]
   Evidence: PMID 9657994

10. glutamine synthetase (r_0476), EC 6.3.1.2
   ammonium + ATP + L-glutamate → ADP + H+ + L-glutamine + phosphate  (cytoplasm)
   Genes: YPR035W [Candida_intermedia@Seq_2901]
   Evidence: PMID 9611819

11. anthranilate synthase (r_0203), EC 4.1.3.27
   chorismate + L-glutamine → anthranilate + H+ + L-glutamate + pyruvate  (cytoplasm)
   Genes: YER090W [Candida_intermedia@Seq_4725] and YKL211C [Candida_intermedia@Seq_5389]
   Evidence: PMID 8001582

12. anthranilate phosphoribosyltransferase (r_0202), EC 2.4.2.18
   anthranilate + PRPP → diphosphate + N-(5-phospho-beta-D-ribosyl)anthranilate  (cytoplasm)
   Genes: YDR354W [Candida_intermedia@Seq_4247]

13. phosphoribosylanthranilate isomerase (r_0913), EC 5.3.1.24
   N-(5-phospho-beta-D-ribosyl)anthranilate → 1-(2-carboxyphenylamino)-1-deoxy-D-ribulose 5-phosphate  (cytoplasm)
   Genes: YDR007W [Candida_intermedia@Seq_1771]
   Evidence: PMID 348687

14. indole-3-glycerol-phosphate synthase (r_0566), EC 4.1.1.48, 4.1.3.27
   1-(2-carboxyphenylamino)-1-deoxy-D-ribulose 5-phosphate + H+ → 1-C-(indol-3-yl)glycerol 3-phosphate + CO2 + H2O  (cytoplasm)
   Genes: YKL211C [Candida_intermedia@Seq_5389]
   Evidence: PMID 6323449

15. tryptophan synthase (indoleglycerol phosphate) (r_1055), EC 4.2.1.20
   1-C-(indol-3-yl)glycerol 3-phosphate + L-serine → glyceraldehyde 3-phosphate + H2O + L-tryptophan  (cytoplasm)
   Genes: YGL026C [Candida_intermedia@Seq_571]
   Evidence: PMID 6342605

16. fructose-bisphosphate aldolase (r_0450), EC 4.1.2.13
   D-fructose 1,6-bisphosphate ⇌ dihydroxyacetone phosphate + glyceraldehyde 3-phosphate  (cytoplasm)
   Genes: YKL060C [Candida_intermedia@Seq_4943]
   Evidence: PMID 8435847

17. D-fructose 1-phosphate D-glyceraldehyde-3-phosphate-lyase (r_0322), EC 4.1.2.13
   D-fructose 1-phosphate ⇌ D-glyceraldehyde + dihydroxyacetone phosphate  (cytoplasm)
   Genes: YKL060C [Candida_intermedia@Seq_4943]

18. sedoheptulose 1,7-bisphosphate D-glyceraldehyde-3-phosphate-lyase (r_0990), EC 4.1.2.13
   sedoheptulose 1,7-bisphosphate ⇌ D-erythrose 4-phosphate + dihydroxyacetone phosphate  (cytoplasm)
   Genes: YKL060C [Candida_intermedia@Seq_4943]

19. 3-deoxy-D-arabino-heptulosonate 7-phosphate synthetase (r_0042), EC 2.5.1.54
   D-erythrose 4-phosphate + H2O + phosphoenolpyruvate → 7-phospho-2-dehydro-3-deoxy-D-arabino-heptonic acid + phosphate  (cytoplasm)
   Genes: YBR249C [Candida_intermedia@Seq_4899] or YDR035W [Candida_intermedia@Seq_2417]
   Evidence: PMID 2880280

20. 3-dehydroquinate synthase (r_0040), EC 1.1.1.25, 2.5.1.19, 2.7.1.71, 4.2.1.10, 4.2.3.4
   7-phospho-2-dehydro-3-deoxy-D-arabino-heptonic acid → 3-dehydroquinate + phosphate  (cytoplasm)
   Genes: YDR127W [Candida_intermedia@Seq_1129]
   Evidence: PMID 6355828

21. 3-dehydroquinate dehydratase (r_0039), EC 1.1.1.25, 2.5.1.19, 2.7.1.71, 4.2.1.10, 4.2.3.4
   3-dehydroquinate → 3-dehydroshikimate + H2O  (cytoplasm)
   Genes: YDR127W [Candida_intermedia@Seq_1129]

22. shikimate dehydrogenase (r_0996), EC 1.1.1.25, 2.5.1.19, 2.7.1.71, 4.2.1.10, 4.2.3.4
   3-dehydroshikimate + H+ + NADPH → NADP(+) + shikimate  (cytoplasm)
   Genes: YDR127W [Candida_intermedia@Seq_1129]
   Evidence: PMID 6355828

23. shikimate kinase (r_0997), EC 1.1.1.25, 2.5.1.19, 2.7.1.71, 4.2.1.10, 4.2.3.4
   ATP + shikimate → 3-phosphoshikimic acid + ADP + H+  (cytoplasm)
   Genes: YDR127W [Candida_intermedia@Seq_1129]
   Evidence: PMID 6355828

24. 3-phosphoshikimate 1-carboxyvinyltransferase (r_0065), EC 1.1.1.25, 2.5.1.19, 2.7.1.71, 4.2.1.10, 4.2.3.4
   3-phosphoshikimic acid + phosphoenolpyruvate → 5-O-(1-carboxyvinyl)-3-phosphoshikimic acid + phosphate  (cytoplasm)
   Genes: YDR127W [Candida_intermedia@Seq_1129]
   Evidence: PMID 6355828

25. chorismate synthase (r_0279), EC 4.2.3.5
   5-O-(1-carboxyvinyl)-3-phosphoshikimic acid → chorismate + phosphate  (cytoplasm)
   Genes: YGL148W [Candida_intermedia@Seq_3477]
   Evidence: PMID 8971708

26. chorismate mutase (r_0278), EC 5.4.99.5
   chorismate → prephenate  (cytoplasm)
   Genes: YPR060C [Candida_intermedia@Seq_350]
   Evidence: PMID 3027508

27. prephenate dehydratase (r_0938), EC 4.2.1.51
   H+ + prephenate → CO2 + H2O + keto-phenylpyruvate  (cytoplasm)
   Genes: YNL316C [Candida_intermedia@Seq_1656]
   Evidence: PMID 7502583

28. phenylalanine transaminase (r_0851), EC 2.6.1.39, 2.6.1.57
   2-oxoglutarate + L-phenylalanine ⇌ keto-phenylpyruvate + L-glutamate  (cytoplasm)
   Genes: YGL202W [Candida_intermedia@Seq_4947]
   Evidence: PMID 9491082, 9491083

29. histidinol-phosphate transaminase (r_0538), EC 2.6.1.9
   3-(imidazol-4-yl)-2-oxopropyl dihydrogen phosphate + L-glutamate → 2-oxoglutarate + L-histidinol phosphate  (cytoplasm)
   Genes: YIL116W [Candida_intermedia@Seq_535]

30. isoleucine transaminase (r_0663), EC 2.6.1.42
   2-oxoglutarate + L-isoleucine ⇌ (S)-3-methyl-2-oxopentanoate + L-glutamate  (cytoplasm)
   Genes: YHR208W [Candida_intermedia@Seq_584]
   Evidence: PMID 8798704

31. phosphoserine transaminase (r_0918), EC 2.6.1.52
   3-phospho-hydroxypyruvate + L-glutamate → 2-oxoglutarate + 3-phospho-serine  (cytoplasm)
   Genes: YOR184W [Candida_intermedia@Seq_2669]
   Evidence: PMID 8017107

32. L-erythro-4-hydroxyglutamate:2-oxoglutarate aminotransferase (r_0681), EC 2.6.1.1
   2-oxoglutarate + erythro-4-hydroxy-L-glutamic acid → 4-hydroxy-2-oxoglutarate + L-glutamate  (cytoplasm)
   Genes: YLR027C [Candida_intermedia@Seq_4704]

33. saccharopine dehydrogenase (NADP, L-glutamate forming) (r_0989), EC 1.5.1.10
   H+ + L-allysine + L-glutamate + NADPH → H2O + L-saccharopine + NADP(+)  (cytoplasm)
   Genes: YNR050C [Candida_intermedia@Seq_3916]
   Evidence: PMID 3123231

34. saccharopine dehydrogenase (NAD, L-lysine forming) (r_0988), EC 1.5.1.7
   H2O + L-saccharopine + NAD → 2-oxoglutarate + H+ + L-lysine + NADH  (cytoplasm)
   Genes: YIR034C [Candida_intermedia@Seq_177]
   Evidence: PMID 3928261

35. tryptophan transaminase (r_1056), EC 2.6.1.39, 2.6.1.57
   2-oxoglutarate + L-tryptophan → indole-3-pyruvate + L-glutamate  (cytoplasm)
   Genes: YGL202W [Candida_intermedia@Seq_4947]
   Evidence: PMID 9491082, 9491083

36. tyrosine transaminase (r_1063), EC 2.6.1.39, 2.6.1.57
   3-(4-hydroxyphenyl)pyruvate + L-glutamate ⇌ 2-oxoglutarate + L-tyrosine  (cytoplasm)
   Genes: YGL202W [Candida_intermedia@Seq_4947]
   Evidence: PMID 9491082, 9491083

37. valine transaminase (r_1087), EC 2.6.1.42
   2-oxoglutarate + L-valine ⇌ 3-methyl-2-oxobutanoate + L-glutamate  (cytoplasm)
   Genes: YHR208W [Candida_intermedia@Seq_584]
   Evidence: PMID 9748245

38. 2-isopropylmalate synthase (r_0024), EC 2.3.3.13
   3-methyl-2-oxobutanoate + acetyl-CoA + H2O → 2-isopropylmalate + CoA + H+  (cytoplasm)
   Genes: YNL104C [Candida_intermedia@Seq_1942] or YNL104C [Candida_intermedia@Seq_2712]
   Evidence: PMID 6090272

39. 2-isopropylmalate hydratase (r_0023), EC 4.2.1.33
   2-isopropylmaleic acid + H2O ⇌ 2-isopropylmalate  (cytoplasm)
   Genes: YGL009C [Candida_intermedia@Seq_4343]
   Evidence: PMID 3071717

40. phosphoserine phosphatase (L-serine) (r_0917), EC 3.1.3.3
   3-phospho-serine + H2O → L-serine + phosphate  (cytoplasm)
   Genes: YGR208W [Candida_intermedia@Seq_5126]
   Evidence: PMID 1326413

41. cystathionine beta-synthase (r_0309), EC 4.2.1.22
   L-homocysteine + L-serine → H2O + L-cystathionine  (cytoplasm)
   Genes: YGR155W [Candida_intermedia@Seq_4460]
   Evidence: PMID 10766767

42. cystathionine b-lyase (r_0308), EC 4.4.1.8
   H2O + L-cystathionine → ammonium + L-homocysteine + pyruvate  (cytoplasm)
   Genes: YGL184C [Candida_intermedia@Seq_1830]
   Evidence: PMID 10922376

43. 5-methyltetrahydropteroyltriglutamate-homocysteine S-methyltransferase (r_0085), EC 2.1.1.14
   5-methyltetrahydropteroyltri-L-glutamic acid + L-homocysteine → L-methionine + tetrahydropteroyltri-L-glutamic acid  (cytoplasm)
   Genes: YER091C [Candida_intermedia@Seq_4816]
   Evidence: PMID 3542720

44. methionine adenosyltransferase (r_0726), EC 2.5.1.6
   ATP + H2O + L-methionine → diphosphate + phosphate + S-adenosyl-L-methionine  (cytoplasm)
   Genes: YDR502C [Candida_intermedia@Seq_1587]
   Evidence: PMID 194884

45. methionine synthase (r_0727), EC 2.1.1.14
   5-methyltetrahydrofolate + L-homocysteine → H+ + L-methionine + THF  (cytoplasm)
   Genes: YER091C [Candida_intermedia@Seq_4816]
   Evidence: PMID 16083849

46. glycine hydroxymethyltransferase (r_0502), EC 2.1.2.1
   L-serine + THF ⇌ 5,10-methylenetetrahydrofolate + H2O + L-glycine  (cytoplasm)
   Genes: YBR263W [Candida_intermedia@Seq_1741] or YBR263W [Candida_intermedia@Seq_2799]
   Evidence: PMID 8852837

47. pyruvate carboxylase (r_0958), EC 6.4.1.1
   ATP + bicarbonate + pyruvate → ADP + H+ + oxaloacetate + phosphate  (cytoplasm)
   Genes: YBR218C [Candida_intermedia@Seq_4242]

48. cystathionine g-lyase (r_0310), EC 4.4.1.1
   H2O + L-cystathionine → 2-oxobutanoate + ammonium + L-cysteine  (cytoplasm)
   Genes: YAL012W [Candida_intermedia@Seq_878]
   Evidence: PMID 1577698

49. cystathionine gamma-synthase (r_0311), EC 2.5.1.48
   L-cysteine + O-acetyl-L-homoserine → acetate + H+ + L-cystathionine  (cytoplasm)
   Genes: YML082W [Candida_intermedia@Seq_2985]
   Evidence: PMID 10821189

50. O-succinylhomoserine lyase (L-cysteine) (r_0815), EC 4.4.1.1
   L-cysteine + O-succinyl-L-homoserine ⇌ H+ + L-cystathionine + succinate  (cytoplasm)
   Genes: YML082W [Candida_intermedia@Seq_2985] or YAL012W [Candida_intermedia@Seq_878]
   Evidence: PMID 8511969

51. L-serine deaminase (r_0689), EC 4.3.1.17, 4.3.1.19
   L-serine → ammonium + pyruvate  (cytoplasm)
   Genes: YCL064C [Candida_intermedia@Seq_4516] or YCL064C [Candida_intermedia@Seq_5112]
   Evidence: PMID 2194168

52. histidinol-phosphatase (r_0537), EC 3.1.3.15
   H2O + L-histidinol phosphate → L-histidinol + phosphate  (cytoplasm)
   Genes: YFR025C [Candida_intermedia@Seq_1633]

53. histidinol dehydrogenase (r_0536), EC 1.1.1.23, 3.5.4.19, 3.6.1.31
   H2O + L-histidinol + 2 NAD → 3 H+ + L-histidine + 2 NADH  (cytoplasm)
   Genes: YCL030C [Candida_intermedia@Seq_801]

54. transaldolase (r_1048), EC 2.2.1.2
   glyceraldehyde 3-phosphate + sedoheptulose 7-phosphate ⇌ D-erythrose 4-phosphate + D-fructose 6-phosphate  (cytoplasm)
   Genes: YLR354C [Candida_intermedia@Seq_772]
   Evidence: PMID 8300619

55. transketolase 2 (r_1050), EC 2.2.1.1
   D-erythrose 4-phosphate + D-xylulose 5-phosphate ⇌ D-fructose 6-phosphate + glyceraldehyde 3-phosphate  (cytoplasm)
   Genes: YBR117C [Candida_intermedia@Seq_4796] or YBR117C [Candida_intermedia@Seq_953]

56. phosphofructokinase (r_0886), EC 2.7.1.11
   ATP + D-fructose 6-phosphate → ADP + D-fructose 1,6-bisphosphate + H+  (cytoplasm)
   Genes: YGR240C [Candida_intermedia@Seq_1807] or YGR240C [Candida_intermedia@Seq_4965]
   Evidence: PMID 3007939

57. glyceraldehyde-3-phosphate dehydrogenase (r_0486), EC 1.2.1.12
   glyceraldehyde 3-phosphate + NAD + phosphate ⇌ 1,3-bisphospho-D-glycerate + H+ + NADH  (cytoplasm)
   Genes: YJR009C [Candida_intermedia@Seq_1373] or YJR009C [Candida_intermedia@Seq_784]
   Evidence: PMID 3905788

58. diphosphoglyceromutase (r_0356), EC 5.4.2.11
   1,3-bisphospho-D-glycerate ⇌ 2,3-bisphospho-D-glyceric acid + H+  (cytoplasm)
   Genes: YKL152C [Candida_intermedia@Seq_4962]
   Evidence: PMID 6313356

59. phosphoglycerate kinase (r_0892), EC 2.7.2.3
   1,3-bisphospho-D-glycerate + ADP ⇌ 3-phosphonato-D-glycerate(3-) + ATP  (cytoplasm)
   Genes: YCR012W [Candida_intermedia@Seq_1913]
   Evidence: PMID 6347186

60. phosphoglycerate dehydrogenase (r_0891), EC 1.1.1.399, 1.1.1.95
   3-phosphonato-D-glycerate(3-) + NAD → 3-phospho-hydroxypyruvate + H+ + NADH  (cytoplasm)
   Genes: YIL074C [Candida_intermedia@Seq_2885]
   Evidence: PMID 12525494

61. phosphoglycerate mutase (r_0893), EC 5.4.2.11
   3-phosphonato-D-glycerate(3-) ⇌ 2-phospho-D-glyceric acid  (cytoplasm)
   Genes: YOR283W [Candida_intermedia@Seq_1662] or YKL152C [Candida_intermedia@Seq_4962]
   Evidence: PMID 3033435

62. enolase (r_0366), EC 4.2.1.11
   2-phospho-D-glyceric acid ⇌ H2O + phosphoenolpyruvate  (cytoplasm)
   Genes: YPL281C [Candida_intermedia@Seq_118] or Candida_intermedia@Seq_1398 or YPL281C [Candida_intermedia@Seq_766]
   Evidence: PMID 7520111

63. pyruvate kinase (r_0962), EC 2.7.1.40
   ADP + H+ + phosphoenolpyruvate → ATP + pyruvate  (cytoplasm)
   Genes: YOR347C [Candida_intermedia@Seq_5168]
   Evidence: PMID 6185493

64. transketolase 1 (r_1049), EC 2.2.1.1
   D-xylulose 5-phosphate + ribose-5-phosphate ⇌ glyceraldehyde 3-phosphate + sedoheptulose 7-phosphate  (cytoplasm)
   Genes: YBR117C [Candida_intermedia@Seq_4796] or YBR117C [Candida_intermedia@Seq_953]
   Evidence: PMID 8268320

65. triose-phosphate isomerase (r_1054), EC 5.3.1.1
   dihydroxyacetone phosphate ⇌ glyceraldehyde 3-phosphate  (cytoplasm)
   Genes: YDR050C [Candida_intermedia@Seq_4983]
   Evidence: PMID 6759603

66. phosphofructokinase (s7p) (r_0887), EC 2.7.1.11
   ATP + sedoheptulose 7-phosphate → ADP + H+ + sedoheptulose 1,7-bisphosphate  (cytoplasm)
   Genes: YGR240C [Candida_intermedia@Seq_1807] or YGR240C [Candida_intermedia@Seq_4965]

67. sedoheptulose bisphosphatase (r_2126), EC 3.1.3.37
   sedoheptulose 1,7-bisphosphate → phosphate + sedoheptulose 7-phosphate  (cytoplasm)
   Genes: YKR043C [Candida_intermedia@Seq_1778]
   Evidence: PMID 21663798, 22672422

68. Imidazole-glycerol-3-phosphate synthase (r_0563), EC 2.4.2.-, 4.1.3.-
   5-[(5-phospho-1-deoxy-D-ribulos-1-ylamino)methylideneamino]-1-(5-phospho-D-ribosyl)imidazole-4-carboxamide + L-glutamine → AICAR + D-erythro-1-(imidazol-4-yl)glycerol 3-phosphate + H+ + L-glutamate  (cytoplasm)
   Genes: YBR248C [Candida_intermedia@Seq_525]

69. imidazoleglycerol-phosphate dehydratase (r_0564), EC 4.2.1.19
   D-erythro-1-(imidazol-4-yl)glycerol 3-phosphate → 3-(imidazol-4-yl)-2-oxopropyl dihydrogen phosphate + H2O  (cytoplasm)
   Genes: YOR202W [Candida_intermedia@Seq_4334]

70. L-aminoadipate-semialdehyde dehydrogenase (NADPH) (r_0678), EC 1.2.1.31, 1.2.1.95, 2.7.8.7
   ATP + H+ + L-2-aminoadipate + NADPH → AMP + diphosphate + L-allysine + NADP(+)  (cytoplasm)
   Genes: YBR115C [Candida_intermedia@Seq_1672] and YGL154C [Candida_intermedia@Seq_2013]
   Evidence: PMID 3928261

71. 2-oxo-4-methyl-3-carboxypentanoate decarboxylation (r_0030), EC 2.6.1.42
   (2S)-2-isopropyl-3-oxosuccinate + H+ → 4-methyl-2-oxopentanoate + CO2  (mitochondrion)
   Genes: YHR208W [Candida_intermedia@Seq_584]

72. leucine transaminase (r_0700), EC 2.6.1.42
   2-oxoglutarate + L-leucine ⇌ 4-methyl-2-oxopentanoate + L-glutamate  (mitochondrion)
   Genes: YHR208W [Candida_intermedia@Seq_584]
   Evidence: PMID 8798704

73. acteylornithine transaminase (r_0118), EC 2.6.1.11
   2-acetamido-5-oxopentanoate + L-glutamate → 2-oxoglutarate + N(2)-acetyl-L-ornithine  (mitochondrion)
   Genes: YOL140W [Candida_intermedia@Seq_1772]

74. isoleucine transaminase (r_0664), EC 2.6.1.42
   2-oxoglutarate + L-isoleucine ⇌ (S)-3-methyl-2-oxopentanoate + L-glutamate  (mitochondrion)
   Genes: YHR208W [Candida_intermedia@Seq_584]
   Evidence: PMID 8798704

75. aspartate transaminase (r_0217), EC 2.6.1.1
   L-glutamate + oxaloacetate → 2-oxoglutarate + L-aspartate  (mitochondrion)
   Genes: YKL106W [Candida_intermedia@Seq_985]
   Evidence: PMID 1482685

76. L-alanine transaminase (r_0674), EC 2.6.1.2
   2-oxoglutarate + L-alanine ⇌ L-glutamate + pyruvate  (mitochondrion)
   Genes: YLR089C [Candida_intermedia@Seq_3825]

77. N-acteylglutamate synthase (r_0761), EC 2.3.1.1, 2.3.1.35
   acetyl-CoA + L-glutamate ⇌ CoA + H+ + N-acetyl-L-glutamate  (mitochondrion)
   Genes: YJL071W [Candida_intermedia@Seq_4641] or YMR062C [Candida_intermedia@Seq_3436]

78. acetylglutamate kinase (r_0115), EC 1.2.1.38, 2.7.2.8
   ATP + N-acetyl-L-glutamate → ADP + N-acetyl-L-gamma-glutamyl phosphate  (mitochondrion)
   Genes: YER069W [Candida_intermedia@Seq_2968]

79. N-acetyl-g-glutamyl-phosphate reductase (r_0759), EC 1.2.1.38, 2.7.2.8
   H+ + N-acetyl-L-gamma-glutamyl phosphate + NADPH → 2-acetamido-5-oxopentanoate + NADP(+) + phosphate  (mitochondrion)
   Genes: YER069W [Candida_intermedia@Seq_2968]

80. isocitrate dehydrogenase (r_2131), EC 1.1.1.42
   isocitrate + NADP(+) → 2-oxoglutarate + CO2 + NADPH  (mitochondrion)
   Genes: YDL066W [Candida_intermedia@Seq_4931] or YDL066W [Candida_intermedia@Seq_4932]
   Evidence: PMID 1989987, 8099357

81. L-erythro-4-hydroxyglutamate:2-oxoglutarate aminotransferase (r_0682), EC 2.6.1.1
   2-oxoglutarate + erythro-4-hydroxy-L-glutamic acid → 4-hydroxy-2-oxoglutarate + L-glutamate  (mitochondrion)
   Genes: YKL106W [Candida_intermedia@Seq_985]

82. ornithine transacetylase (r_0818), EC 2.3.1.1, 2.3.1.35
   L-glutamate + N(2)-acetyl-L-ornithine → N-acetyl-L-glutamate + ornithine  (mitochondrion)
   Genes: YMR062C [Candida_intermedia@Seq_3436]

83. valine transaminase, mitochondiral (r_1088), EC 2.6.1.42
   2-oxoglutarate + L-valine ⇌ 3-methyl-2-oxobutanoate + L-glutamate  (mitochondrion)
   Genes: YHR208W [Candida_intermedia@Seq_584]
   Evidence: PMID 9748245

84. 2-isopropylmalate synthase (r_0025), EC 2.3.3.13
   3-methyl-2-oxobutanoate + acetyl-CoA + H2O → 2-isopropylmalate + CoA + H+  (mitochondrion)
   Genes: YNL104C [Candida_intermedia@Seq_1942] or YNL104C [Candida_intermedia@Seq_2712]
   Evidence: PMID 6090272

85. homocitrate synthase (r_1838), EC 2.3.3.14
   2-oxoglutarate + acetyl-CoA + H2O → CoA + H+ + homocitrate  (mitochondrion)
   Genes: YDL131W [Candida_intermedia@Seq_3410] or YDL131W [Candida_intermedia@Seq_885]

86. 2-methylcitrate dehydratase (r_0027), EC 4.2.1.36
   homocitrate ⇌ but-1-ene-1,2,4-tricarboxylic acid + H2O  (mitochondrion)
   Genes: YDR234W [Candida_intermedia@Seq_1776] or YDR234W [Candida_intermedia@Seq_732]
   Evidence: PMID 5908136

87. homoacontinate hydratase (r_0542), EC 4.2.1.36
   but-1-ene-1,2,4-tricarboxylic acid + H2O ⇌ homoisocitrate  (mitochondrion)
   Genes: YDR234W [Candida_intermedia@Seq_1776] or YJL200C [Candida_intermedia@Seq_194] or YJL200C [Candida_intermedia@Seq_5163] or YDR234W [Candida_intermedia@Seq_732]
   Evidence: PMID 2507177

88. homoisocitrate dehydrogenase (r_0545), EC 1.1.1.87
   homoisocitrate + NAD → 2-oxoadipic acid + CO2 + H+ + NADH  (mitochondrion)
   Genes: YIL094C [Candida_intermedia@Seq_2734]
   Evidence: PMID 10714900

89. 2-aceto-2-hydroxybutanoate synthase (r_0016), EC 2.2.1.6
   2-oxobutanoate + H+ + pyruvate → (S)-2-acetyl-2-hydroxybutanoate + CO2  (mitochondrion)
   Genes: (YCL009C [Candida_intermedia@Seq_4944] and YMR108W [Candida_intermedia@Seq_5498]) or YMR108W [Candida_intermedia@Seq_5498]
   Evidence: PMID 8972574

90. ketol-acid reductoisomerase (2-aceto-2-hydroxybutanoate) (r_0669), EC 1.1.1.86
   (S)-2-acetyl-2-hydroxybutanoate + H+ + NADPH → (2R,3R)-2,3-dihydroxy-3-methylpentanoate + NADP(+)  (mitochondrion)
   Genes: YLR355C [Candida_intermedia@Seq_2070]
   Evidence: PMID 3027658

91. dihydroxy-acid dehydratase (2,3-dihydroxy-3-methylpentanoate) (r_0353), EC 4.2.1.9
   (2R,3R)-2,3-dihydroxy-3-methylpentanoate → (S)-3-methyl-2-oxopentanoate + H2O  (mitochondrion)
   Genes: YJR016C [Candida_intermedia@Seq_3340]
   Evidence: PMID 14576278

92. acetolactate synthase (r_0097), EC 2.2.1.6
   H+ + 2 pyruvate → 2-acetyllactic acid + CO2  (mitochondrion)
   Genes: (YCL009C [Candida_intermedia@Seq_4944] and YMR108W [Candida_intermedia@Seq_5498]) or YMR108W [Candida_intermedia@Seq_5498]
   Evidence: PMID 8972574

93. acetohydroxy acid isomeroreductase (r_0096), EC 1.1.1.86
   2-acetyllactic acid + H+ + NADPH → (R)-2,3-dihydroxy-3-methylbutanoate + NADP(+)  (mitochondrion)
   Genes: YLR355C [Candida_intermedia@Seq_2070]
   Evidence: PMID 8972574

94. dihydroxy-acid dehydratase (2,3-dihydroxy-3-methylbutanoate) (r_0352), EC 4.2.1.9
   (R)-2,3-dihydroxy-3-methylbutanoate → 3-methyl-2-oxobutanoate + H2O  (mitochondrion)
   Genes: YJR016C [Candida_intermedia@Seq_3340]
   Evidence: PMID 14576278

95. 3-isopropylmalate dehydratase (r_0060), EC 4.2.1.33
   (2R,3S)-3-isopropylmalate ⇌ 2-isopropylmaleic acid + H2O  (cytoplasm)
   Genes: YGL009C [Candida_intermedia@Seq_4343]
   Evidence: PMID 3071717

96. 4-hydroxy-L-threonine synthase (r_0069), EC 4.2.3.1
   4-(phosphonooxy)-L-threonine + H2O → 4-hydroxy-L-threonine + phosphate  (cytoplasm)
   Genes: YCR053W [Candida_intermedia@Seq_2531]
   Evidence: PMID 8082795

97. aspartate kinase (r_0215), EC 2.7.2.4
   ATP + L-aspartate → 4-phospho-L-aspartate + ADP  (cytoplasm)
   Genes: YER052C [Candida_intermedia@Seq_3051]
   Evidence: PMID 9315655

98. aspartate-semialdehyde dehydrogenase (r_0219), EC 1.2.1.11
   4-phospho-L-aspartate + H+ + NADPH → L-aspartate 4-semialdehyde + NADP(+) + phosphate  (cytoplasm)
   Genes: YDR158W [Candida_intermedia@Seq_3667]
   Evidence: PMID 2570346

99. homoserine dehydrogenase (NADH) (r_0546), EC 1.1.1.3
   H+ + L-aspartate 4-semialdehyde + NADH → L-homoserine + NAD  (cytoplasm)
   Genes: YJR139C [Candida_intermedia@Seq_3087]
   Evidence: PMID 8500624, 11341914

100. homoserine kinase (r_0548), EC 2.7.1.39
   ATP + L-homoserine → ADP + H+ + O-phospho-L-homoserine  (cytoplasm)
   Genes: YHR025W [Candida_intermedia@Seq_2975]
   Evidence: PMID 8973190

101. threonine synthase (r_1041), EC 4.2.3.1
   H2O + O-phospho-L-homoserine → L-threonine + phosphate  (cytoplasm)
   Genes: YCR053W [Candida_intermedia@Seq_2531]
   Evidence: PMID 8082795

102. L-threonine deaminase (r_0692), EC 4.3.1.17, 4.3.1.19
   L-threonine → 2-oxobutanoate + ammonium  (cytoplasm)
   Genes: YCL064C [Candida_intermedia@Seq_4516] or YCL064C [Candida_intermedia@Seq_5112]
   Evidence: PMID 1628804

103. threonine aldolase (r_1040), EC 4.1.2.48
   L-threonine → acetaldehyde + L-glycine  (cytoplasm)
   Genes: YEL046C [Candida_intermedia@Seq_288] or YEL046C [Candida_intermedia@Seq_4744]
   Evidence: PMID 9151955

104. homoserine dehydrogenase (NADP) (r_0547), EC 1.1.1.3
   H+ + L-aspartate 4-semialdehyde + NADPH → L-homoserine + NADP(+)  (cytoplasm)
   Genes: YJR139C [Candida_intermedia@Seq_3087]
   Evidence: PMID 8500624

105. citrate synthase (r_0300), EC 2.3.3.1
   acetyl-CoA + H2O + oxaloacetate → citrate + CoA + H+  (mitochondrion)
   Genes: YNR001C [Candida_intermedia@Seq_3526]
   Evidence: PMID 9140965

106. citrate to cis-aconitate(3-) (r_0302), EC 4.2.1.3
   citrate ⇌ cis-aconitate + H2O  (mitochondrion)
   Genes: YJL200C [Candida_intermedia@Seq_194] or YJL200C [Candida_intermedia@Seq_5163]
   Evidence: PMID 21623372

107. cis-aconitate(3-) to isocitrate (r_0280), EC 4.2.1.3
   cis-aconitate + H2O ⇌ isocitrate  (mitochondrion)
   Genes: YJL200C [Candida_intermedia@Seq_194] or YJL200C [Candida_intermedia@Seq_5163]
   Evidence: PMID 21623372

108. isocitrate dehydrogenase (NAD+) (r_0658), EC 1.1.1.41
   isocitrate + NAD → 2-oxoglutarate + CO2 + NADH  (mitochondrion)
   Genes: YNL037C [Candida_intermedia@Seq_1869] and YOR136W [Candida_intermedia@Seq_4432]
   Evidence: PMID 1644826

109. citrate to cis-aconitate(3-), cytoplasmic (r_0303), EC 4.2.1.3
   citrate ⇌ cis-aconitate + H2O  (cytoplasm)
   Genes: YJL200C [Candida_intermedia@Seq_194] or YJL200C [Candida_intermedia@Seq_5163]
   Evidence: PMID 15975908

110. cis-aconitate(3-) to isocitrate (r_2305), EC 4.2.1.3
   cis-aconitate + H2O ⇌ isocitrate  (cytoplasm)
   Genes: YJL200C [Candida_intermedia@Seq_194] or YJL200C [Candida_intermedia@Seq_5163]
   Evidence: PMID 15975908

111. cysteine synthase (r_0312), EC 2.5.1.47, 2.5.1.49
   hydrogen sulfide + O-acetyl-L-serine → acetate + H+ + L-cysteine  (cytoplasm)
   Genes: YLR303W [Candida_intermedia@Seq_3670]
   Evidence: PMID 21623372, 7765825

112. glycine hydroxymethyltransferase (r_0503), EC 2.1.2.1
   L-serine + THF ⇌ 5,10-methylenetetrahydrofolate + H2O + L-glycine  (mitochondrion)
   Genes: YBR263W [Candida_intermedia@Seq_1741] or YBR263W [Candida_intermedia@Seq_2799]
   Evidence: PMID 22672422, 8852837

113. homocitrate synthase (r_0543), EC 2.3.3.14
   2-oxoglutarate + acetyl-CoA + H2O → CoA + H+ + homocitrate  (nucleus)
   Genes: YDL131W [Candida_intermedia@Seq_3410] or YDL131W [Candida_intermedia@Seq_885]

114. isocitrate dehydrogenase (NADP+), peroxisomal (r_0661), EC 1.1.1.42
   isocitrate + NADP(+) → 2-oxoglutarate + CO2 + NADPH  (peroxisome)
   Genes: YDL066W [Candida_intermedia@Seq_4931] or YDL066W [Candida_intermedia@Seq_4932]
   Evidence: PMID 9175438

115. aspartate transaminase (r_0218), EC 2.6.1.1
   2-oxoglutarate + L-aspartate ⇌ L-glutamate + oxaloacetate  (peroxisome)
   Genes: YLR027C [Candida_intermedia@Seq_4704]
   Evidence: PMID 9288922

116. tyrosine transaminase (r_1065), EC 2.6.1.1
   3-(4-hydroxyphenyl)pyruvate + L-glutamate → 2-oxoglutarate + L-tyrosine  (peroxisome)
   Genes: YLR027C [Candida_intermedia@Seq_4704]

117. L-erythro-4-hydroxyglutamate:2-oxoglutarate aminotransferase (r_0683), EC 2.6.1.1
   2-oxoglutarate + erythro-4-hydroxy-L-glutamic acid → 4-hydroxy-2-oxoglutarate + L-glutamate  (peroxisome)
   Genes: YLR027C [Candida_intermedia@Seq_4704]

118. citrate synthase, peroxisomal (r_0301), EC 2.3.3.16
   acetyl-CoA + H2O + oxaloacetate → citrate + CoA + H+  (peroxisome)
   Genes: YNR001C [Candida_intermedia@Seq_3526]
   Evidence: PMID 10587442

119. L-allo-threonine aldolase (r_0675), EC 4.1.2.48
   L-allothreonine → acetaldehyde + L-glycine  (cytoplasm)
   Genes: YEL046C [Candida_intermedia@Seq_288] or YEL046C [Candida_intermedia@Seq_4744]
   Evidence: PMID 9151955

120. L-hydroxyproline reductase (NADP) (r_0687), EC 1.5.1.2
   1-pyrroline-3-hydroxy-5-carboxylic acid + 2 H+ + NADPH → L-proline + NADP(+)  (cytoplasm)
   Genes: YER023W [Candida_intermedia@Seq_4815]

121. L-threonine deaminase (r_0693), EC 4.3.1.19
   L-threonine → 2-oxobutanoate + ammonium  (mitochondrion)
   Genes: YER086W [Candida_intermedia@Seq_5343]
   Evidence: PMID 3289762

122. O-acetylhomoserine (thiol)-lyase (r_0812), EC 2.5.1.47, 2.5.1.49
   methanethiol + O-acetyl-L-homoserine → acetate + H+ + L-methionine  (cytoplasm)
   Genes: YLR303W [Candida_intermedia@Seq_3670]
   Evidence: PMID 15042590

123. O-acetylhomoserine (thiol)-lyase (r_0813), EC 2.5.1.47, 2.5.1.49
   hydrogen sulfide + O-acetyl-L-homoserine → acetate + H+ + L-homocysteine  (cytoplasm)
   Genes: YLR303W [Candida_intermedia@Seq_3670]
   Evidence: PMID 15042590

124. pyrroline-5-carboxylate reductase (r_0957), EC 1.5.1.2
   1-pyrroline-5-carboxylate + 2 H+ + NADPH → L-proline + NADP(+)  (cytoplasm)
   Genes: YER023W [Candida_intermedia@Seq_4815]

125. ribose-5-phosphate isomerase (r_0982), EC 5.3.1.6
   D-ribulose 5-phosphate ⇌ ribose-5-phosphate  (cytoplasm)
   Genes: YOR095C [Candida_intermedia@Seq_2675]
   Evidence: PMID 9763699

126. phosphoribosylpyrophosphate synthetase (r_0916), EC 2.7.6.1
   ATP + ribose-5-phosphate → AMP + H+ + PRPP  (cytoplasm)
   Genes: (YKL181W [Candida_intermedia@Seq_356] and YBL068W [Candida_intermedia@Seq_5193]) or (YKL181W [Candida_intermedia@Seq_356] and YHL011C [Candida_intermedia@Seq_2613]) or (YBL068W [Candida_intermedia@Seq_5193] and YOL061W [Candida_intermedia@Seq_957])
   Evidence: PMID 10212224

127. ATP phosphoribosyltransferase (r_0225), EC 2.4.2.17
   ATP + PRPP → 5-phosphoribosyl-ATP + diphosphate  (cytoplasm)
   Genes: YER055C [Candida_intermedia@Seq_2064]

128. phosphoribosyl-ATP pyrophosphatase (r_0910), EC 1.1.1.23, 3.5.4.19, 3.6.1.31
   5-phosphoribosyl-ATP + H2O → 1-(5-phosphoribosyl)-5'-AMP + diphosphate + H+  (cytoplasm)
   Genes: YCL030C [Candida_intermedia@Seq_801]

129. phosphoribosyl-AMP cyclohydrolase (r_0909), EC 1.1.1.23, 3.5.4.19, 3.6.1.31
   1-(5-phosphoribosyl)-5'-AMP + H2O → 1-(5-phospho-D-ribosyl)-5-[(5-phospho-D-ribosylamino)methylideneamino]imidazole-4-carboxamide  (cytoplasm)
   Genes: YCL030C [Candida_intermedia@Seq_801]
   Evidence: PMID 7049842

130. 1-(5-phosphoribosyl)-5-[(5-phosphoribosylamino)methylideneamino)imidazole-4-carboxamide isomerase (r_0007), EC 5.3.1.16
   1-(5-phospho-D-ribosyl)-5-[(5-phospho-D-ribosylamino)methylideneamino]imidazole-4-carboxamide → 5-[(5-phospho-1-deoxy-D-ribulos-1-ylamino)methylideneamino]-1-(5-phospho-D-ribosyl)imidazole-4-carboxamide  (cytoplasm)
   Genes: YIL020C [Candida_intermedia@Seq_1789]

131. ribulose 5-phosphate 3-epimerase (r_0984), EC 5.1.3.1
   D-ribulose 5-phosphate ⇌ D-xylulose 5-phosphate  (cytoplasm)
   Genes: YJL121C [Candida_intermedia@Seq_5197]
   Evidence: PMID 9032985

132. arginase (r_0206), EC 3.5.3.1
   H2O + L-arginine → ornithine + urea  (cytoplasm)
   Genes: YPL111W [Candida_intermedia@Seq_4807]

133. ornithine carbamoyltransferase (r_0816), EC 2.1.3.3
   carbamoyl phosphate + ornithine → H+ + L-citrulline + phosphate  (cytoplasm)
   Genes: YJL088W [Candida_intermedia@Seq_3734]

134. argininosuccinate synthase (r_0208), EC 6.3.4.5
   ATP + L-aspartate + L-citrulline ⇌ (N(omega)-L-arginino)succinic acid + AMP + diphosphate + H+  (cytoplasm)
   Genes: YOL058W [Candida_intermedia@Seq_269]
   Evidence: PMID 35347

135. argininosuccinate lyase (r_0207), EC 4.3.2.1
   (N(omega)-L-arginino)succinic acid ⇌ fumarate + L-arginine  (cytoplasm)
   Genes: YHR019C [Candida_intermedia@Seq_1799] or YHR019C [Candida_intermedia@Seq_3591]